A KEGG organism pathway
Organism: Castellaniella ginsengisoli (Prokaryotes > Bacteria > Betaproteobacteria > Castellaniella)
The steps and any description are KEGG's general ones. This genome's genes are matched to them by orthology.

## Reaction sequence 1
Step 1: Pantothenate => D-4'-Phosphopantothenate. ATP + Pantothenate <=> ADP + D-4'-Phosphopantothenate (R03018, EC 2.7.1.33). Catalysed by type III pantothenate kinase: ABRZ00_04365.
Step 2: D-4'-Phosphopantothenate => (R)-4'-Phosphopantothenoyl-L-cysteine. CTP + D-4'-Phosphopantothenate + L-Cysteine <=> CMP + Diphosphate + (R)-4'-Phosphopantothenoyl-L-cysteine (R04231, EC 6.3.2.5). Catalysed by phosphopantothenoylcysteine decarboxylase / phosphopantothenate---cysteine ligase: coaBC (ABRZ00_11100).
Step 3: (R)-4'-Phosphopantothenoyl-L-cysteine => Pantetheine 4'-phosphate. (R)-4'-Phosphopantothenoyl-L-cysteine <=> Pantetheine 4'-phosphate + CO2 (R03269, EC 4.1.1.36). Catalysed by phosphopantothenoylcysteine decarboxylase / phosphopantothenate---cysteine ligase: coaBC.
Step 4: Pantetheine 4'-phosphate <=> Dephospho-CoA. ATP + Pantetheine 4'-phosphate <=> Diphosphate + Dephospho-CoA (R03035, EC 2.7.7.3). Catalysed by pantetheine-phosphate adenylyltransferase: coaD (ABRZ00_07230).
Step 5: Dephospho-CoA => CoA. ATP + Dephospho-CoA <=> ADP + CoA (R00130, EC 2.7.1.24). Catalysed by dephospho-CoA kinase: coaE (ABRZ00_03400).

## Reaction sequence 2 (genes listed for only part of it)
Step 1: L-Valine <=> 3-Methyl-2-oxobutanoic acid. L-Valine + 2-Oxoglutarate <=> 3-Methyl-2-oxobutanoic acid + L-Glutamate (R01214, EC 2.6.1.42). Catalysed by branched-chain amino acid aminotransferase: ABRZ00_09065.
Step 2: 3-Methyl-2-oxobutanoic acid => 2-Dehydropantoate. 5,10-Methylenetetrahydrofolate + 3-Methyl-2-oxobutanoic acid + H2O <=> Tetrahydrofolate + 2-Dehydropantoate (R01226, EC 2.1.2.11). Catalysed by 3-methyl-2-oxobutanoate hydroxymethyltransferase: panB (ABRZ00_04000).
Step 3: 2-Dehydropantoate <=> (R)-Pantoate. Reaction R02472. No gene is listed for this step.
Step 4: New starting compound: L-Aspartate => beta-Alanine. L-Aspartate <=> beta-Alanine + CO2 (R00489, EC 4.1.1.11). Catalysed by aspartate 1-decarboxylase: panD (ABRZ00_10510).
Step 5: (R)-Pantoate + beta-Alanine => Pantothenate. ATP + (R)-Pantoate + beta-Alanine <=> AMP + Diphosphate + Pantothenate (R02473, EC 6.3.2.1). Catalysed by pantoate--beta-alanine ligase: panC (ABRZ00_03420).

## Further reactions
3-Aminopropanal => beta-Alanine. 3-Aminopropanal + NAD+ + H2O <=> beta-Alanine + NADH + H+ (R00904, EC 1.2.1.3). Catalysed by aldehyde dehydrogenase (NAD+): ABRZ00_04975.
CoA + Apo-[acyl-carrier protein] => Acyl-carrier protein + Adenosine 3',5'-bisphosphate. CoA + Apo-[acyl-carrier protein] <=> Adenosine 3',5'-bisphosphate + Acyl-carrier protein (R01625, EC 2.7.8.7, 2.7.8.-). Catalysed by holo-[acyl-carrier protein] synthase: acpS (ABRZ00_00915); 4'-phosphopantetheinyl transferase: ABRZ00_05850.
Pyruvate => (S)-2-Acetolactate. (S)-2-Acetolactate + CO2 <=> 2 Pyruvate (R00226, EC 2.2.1.6). Catalysed by acetolactate synthase I/II/III large subunit: ilvB (ABRZ00_04985), ABRZ00_08015, ABRZ00_09260; acetolactate synthase I/III small subunit: ilvN (ABRZ00_09265).
(S)-2-Acetolactate => (R)-2,3-Dihydroxy-3-methylbutanoate. (R)-2,3-Dihydroxy-3-methylbutanoate + NADP+ <=> (S)-2-Acetolactate + NADPH + H+ (R04439, EC 1.1.1.86). Catalysed by ketol-acid reductoisomerase: ilvC (ABRZ00_09270).
(R)-2,3-Dihydroxy-3-methylbutanoate => 3-Methyl-2-oxobutanoic acid. (R)-2,3-Dihydroxy-3-methylbutanoate <=> 3-Methyl-2-oxobutanoic acid + H2O (R04441, EC 4.2.1.9). Catalysed by dihydroxy-acid dehydratase: ilvD (ABRZ00_03190), ilvD (ABRZ00_03220).
Pantetheine => Pantetheine 4'-phosphate. ATP + Pantetheine <=> ADP + Pantetheine 4'-phosphate (R02971, EC 2.7.1.33). Catalysed by type III pantothenate kinase: ABRZ00_04365.
N-((R)-Pantothenoyl)-L-cysteine => (R)-4'-Phosphopantothenoyl-L-cysteine. ATP + N-((R)-Pantothenoyl)-L-cysteine <=> ADP + (R)-4'-Phosphopantothenoyl-L-cysteine (R04391, EC 2.7.1.33). Catalysed by type III pantothenate kinase: ABRZ00_04365.

Name of this pathway: Pantothenate and CoA biosynthesis - Castellaniella ginsengisoli
KEGG pathway cgin00770
Class: Metabolism > Metabolism of cofactors and vitamins

## Modules complete in this genome
Valine/isoleucine biosynthesis, pyruvate => valine / 2-oxobutanoate => isoleucine (M00019)
Coenzyme A biosynthesis, pantothenate => CoA (M00120)
